Organism: Physcomitrium patens
Source: MapMan bin assignment (MapMan store resource 542)

Genes assigned to this bin (3):
- pp3c1_5050v3.1
- pp3c11_10680v3.1
- pp3c7_18380v3.1

MapMan bin: Protein biosynthesis > organelle machinery > plastidial ribosome biogenesis > small ribosomal subunit proteome > component uS5c
Identifier: 17.6.2.3.5
Parent bin: Protein biosynthesis > organelle machinery > plastidial ribosome biogenesis > small ribosomal subunit proteome
